# Pyrimidine metabolism - Caballeronia sp. SBC2
KEGG pathway caba00240
Organism: Caballeronia sp. SBC2 (Prokaryotes > Bacteria > Betaproteobacteria > Caballeronia)
The steps and any description are KEGG's general ones. This genome's genes are matched to them by orthology.
Class: Metabolism > Nucleotide metabolism

## Pyrimidine degradation, uracil => beta-alanine, thymine => 3-aminoisobutanoate (module M00046, complete in this genome)
(1) Uracil <=> 5,6-Dihydrouracil. 5,6-Dihydrouracil + NAD+ <=> Uracil + NADH + H+ (R00977, EC 1.3.1.1). Catalysed by dihydropyrimidine dehydrogenase (NAD+) subunit PreT: preT (SBC2_67370); dihydropyrimidine dehydrogenase (NAD+) subunit PreA: preA (SBC2_67360).
(2) 5,6-Dihydrouracil <=> 3-Ureidopropionate. 5,6-Dihydrouracil + H2O <=> 3-Ureidopropionate (R02269, EC 3.5.2.2). Catalysed by dihydropyrimidinase: dht (SBC2_67340).
(3) 3-Ureidopropionate => beta-Alanine. 3-Ureidopropionate + H2O <=> beta-Alanine + CO2 + Ammonia (R00905, EC 3.5.1.6). Catalysed by beta-ureidopropionase / N-carbamoyl-L-amino-acid hydrolase: hyuC_2 (SBC2_67380), hyuC_1 (SBC2_06560), hyuC_3 (SBC2_85400).
(4) New starting compound: Thymine <=> (R)-5,6-Dihydrothymine. (R)-5,6-Dihydrothymine + NAD+ <=> Thymine + NADH + H+ (R11026, EC 1.3.1.1). Catalysed by dihydropyrimidine dehydrogenase (NAD+) subunit PreT: preT; dihydropyrimidine dehydrogenase (NAD+) subunit PreA: preA.
(5) (R)-5,6-Dihydrothymine <=> (R)-3-Ureidoisobutyrate. (R)-5,6-Dihydrothymine + H2O <=> (R)-3-Ureidoisobutyrate (R03055, EC 3.5.2.2). Catalysed by dihydropyrimidinase: dht.
(6) (R)-3-Ureidoisobutyrate => (R)-3-Amino-2-methylpropanoate. (R)-3-Ureidoisobutyrate + H2O <=> (R)-3-Amino-2-methylpropanoate + CO2 + Ammonia (R04666, EC 3.5.1.6). Catalysed by beta-ureidopropionase / N-carbamoyl-L-amino-acid hydrolase: hyuC_2, hyuC_1, hyuC_3.

## Pyrimidine deoxyribonucleotide biosynthesis, UDP => dTTP (module M00938, complete in this genome)
(1) UDP => dUDP. dUDP + Thioredoxin disulfide + H2O <=> Thioredoxin + UDP (R02018, EC 1.17.4.1). Catalysed by ribonucleoside-diphosphate reductase alpha chain: SBC2_30580, SBC2_65070; ribonucleoside-diphosphate reductase beta chain: nrdB (SBC2_30550).
(2) dUDP <=> dUTP. ATP + dUDP <=> ADP + dUTP (R02331, EC 2.7.4.6). Catalysed by nucleoside-diphosphate kinase: ndk (SBC2_20970).
(3) dUTP => dUMP. dUTP + H2O <=> dUMP + Diphosphate (R02100, EC 3.6.1.23). Catalysed by dUTP diphosphatase: dut (SBC2_07380).
(4) dUMP => dTMP. dUMP + 5,10-Methylenetetrahydrofolate <=> Dihydrofolate + dTMP (R02101, EC 2.1.1.45). Catalysed by thymidylate synthase: thyA (SBC2_26450).
(5) dTMP => dTDP. ATP + dTMP <=> ADP + dTDP (R02094, EC 2.7.4.9). Catalysed by dTMP kinase: tmk_2 (SBC2_18690).
(6) dTDP <=> dTTP. ATP + dTDP <=> ADP + dTTP (R02093, EC 2.7.4.6). Catalysed by nucleoside-diphosphate kinase: ndk.

## Pyrimidine ribonucleotide biosynthesis, UMP => UDP/UTP,CDP/CTP (module M00052, complete in this genome)
(1) UMP <=> UDP. ATP + UMP <=> ADP + UDP (R00158, EC 2.7.4.22). Catalysed by uridylate kinase: pyrH (SBC2_14520).
(2) UDP <=> UTP. ATP + UDP <=> ADP + UTP (R00156, EC 2.7.4.6). Catalysed by nucleoside-diphosphate kinase: ndk.
(3) UTP => CTP. ATP + UTP + Ammonia <=> ADP + Orthophosphate + CTP (R00571, EC 6.3.4.2). Catalysed by CTP synthase: pyrG (SBC2_13470). Alternatively: ATP + UTP + L-Glutamine + H2O <=> ADP + Orthophosphate + CTP + L-Glutamate (R00573, EC 6.3.4.2). Catalysed by CTP synthase: pyrG.
(4) CTP <=> CDP. ATP + CDP <=> ADP + CTP (R00570, EC 2.7.4.6). Catalysed by nucleoside-diphosphate kinase: ndk.

## Deoxyribonucleotide biosynthesis, ADP/GDP/CDP/UDP => dATP/dGTP/dCTP/dUTP (module M00053, complete in this genome)
(1) ADP => dADP. dADP + Thioredoxin disulfide + H2O <=> Thioredoxin + ADP (R02017, EC 1.17.4.1). Catalysed by ribonucleoside-diphosphate reductase alpha chain: SBC2_30580, SBC2_65070; ribonucleoside-diphosphate reductase beta chain: nrdB.
(2) dADP => dATP. ATP + dADP <=> ADP + dATP (R01137, EC 2.7.4.6). Catalysed by nucleoside-diphosphate kinase: ndk.
(3) New starting compound: GDP => dGDP. dGDP + Thioredoxin disulfide + H2O <=> GDP + Thioredoxin (R02019, EC 1.17.4.1). Catalysed by ribonucleoside-diphosphate reductase alpha chain: SBC2_30580, SBC2_65070; ribonucleoside-diphosphate reductase beta chain: nrdB.
(4) dGDP => dGTP. ATP + dGDP <=> ADP + dGTP (R01857, EC 2.7.4.6). Catalysed by nucleoside-diphosphate kinase: ndk.
(5) New starting compound: CDP => dCDP. dCDP + Thioredoxin disulfide + H2O <=> Thioredoxin + CDP (R02024, EC 1.17.4.1). Catalysed by ribonucleoside-diphosphate reductase alpha chain: SBC2_30580, SBC2_65070; ribonucleoside-diphosphate reductase beta chain: nrdB.
(6) dCDP <=> dCTP. ATP + dCDP <=> ADP + dCTP (R02326, EC 2.7.4.6). Catalysed by nucleoside-diphosphate kinase: ndk.
(7) New starting compound: UDP => dUDP. Reaction R02018 (SBC2_30580, SBC2_65070, nrdB), as in step 1 of module M00938.
(8) dUDP <=> dUTP. Reaction R02331 (ndk), as in step 2 of module M00938.

## De novo pyrimidine biosynthesis, glutamine (+ PRPP) => UMP (module M00051, partly present)
(1) L-Glutamine => Carbamoyl phosphate. 2 ATP + L-Glutamine + HCO3- + H2O <=> 2 ADP + Orthophosphate + L-Glutamate + Carbamoyl phosphate (R00575, EC 6.3.5.5). Catalysed by carbamoyl-phosphate synthase large subunit: carB (SBC2_25480); carbamoyl-phosphate synthase small subunit: carA_1 (SBC2_25490).
(2) Carbamoyl phosphate => N-Carbamoyl-L-aspartate. Carbamoyl phosphate + L-Aspartate <=> Orthophosphate + N-Carbamoyl-L-aspartate (R01397, EC 2.1.3.2). Catalysed by aspartate carbamoyltransferase catalytic subunit: pyrB_1 (SBC2_29150), pyrB_2 (SBC2_67210).
(3) N-Carbamoyl-L-aspartate <=> (S)-Dihydroorotate. (S)-Dihydroorotate + H2O <=> N-Carbamoyl-L-aspartate (R01993, EC 3.5.2.3). Catalysed by dihydroorotase: pyrC' (SBC2_29140), pyrC (SBC2_04090).
(4) (S)-Dihydroorotate <=> Orotate. (S)-Dihydroorotate + Quinone <=> Orotate + Hydroquinone (R01868, EC 1.3.5.2). Catalysed by dihydroorotate dehydrogenase: pyrD (SBC2_21320).
(5) Orotate + 5-Phospho-alpha-D-ribose 1-diphosphate <=> Orotidine 5'-phosphate. Orotidine 5'-phosphate + Diphosphate <=> Orotate + 5-Phospho-alpha-D-ribose 1-diphosphate (R01870, EC 2.4.2.10). Catalysed by orotate phosphoribosyltransferase: pyrE_1 (SBC2_33290), pyrE_2 (SBC2_63760).
(6) Orotidine 5'-phosphate => UMP. Orotidine 5'-phosphate <=> UMP + CO2 (R00965, EC 4.1.1.23). Catalysed by orotidine-5'-phosphate decarboxylase: pyrF (SBC2_30280).

## Further reactions
- 3-Oxopropanoate => 3-Hydroxypropanoate. 3-Hydroxypropanoate + NADP+ <=> 3-Oxopropanoate + NADPH + H+ (R09289, EC 1.1.1.-). Catalysed by 3-hydroxy acid dehydrogenase / malonic semialdehyde reductase: ydfG (SBC2_29970).
- Uracil => UMP. UMP + Diphosphate <=> Uracil + 5-Phospho-alpha-D-ribose 1-diphosphate (R00966, EC 2.4.2.9). Catalysed by uracil phosphoribosyltransferase: upp (SBC2_12470); pyrimidine operon attenuation protein / uracil phosphoribosyltransferase: pyrR (SBC2_29160).
- UMP => Uridine. UMP + H2O <=> Uridine + Orthophosphate (R00963, EC 3.1.3.5). Catalysed by 5'-nucleotidase: SBC2_03700, SBC2_82640, SBC2_09630, SBC2_09670; 5'/3'-nucleotidase: surE_1 (SBC2_21040), surE_2 (SBC2_22010).
- Uridine <=> Uracil. Uridine + Orthophosphate <=> Uracil + alpha-D-Ribose 1-phosphate (R01876, EC 2.4.2.2). Catalysed by purine/pyrimidine-nucleoside phosphorylase: ppnP (SBC2_40690).
- dUMP => dUDP. ATP + dUMP <=> ADP + dUDP (R02098, EC 2.7.4.9). Catalysed by dTMP kinase: tmk_2.
- dUMP => Deoxyuridine. dUMP + H2O <=> Deoxyuridine + Orthophosphate (R02102, EC 3.1.3.5). Catalysed by 5'-nucleotidase: SBC2_03700, SBC2_82640, SBC2_09630, SBC2_09670; 5'/3'-nucleotidase: surE_1, surE_2.
- dTMP => Thymidine. dTMP + H2O <=> Thymidine + Orthophosphate (R01569, EC 3.1.3.5). Catalysed by 5'-nucleotidase: SBC2_03700, SBC2_82640, SBC2_09630, SBC2_09670; 5'/3'-nucleotidase: surE_1, surE_2.
- Thymidine <=> Thymine + 2-Deoxy-D-ribose 1-phosphate. Thymidine + Orthophosphate <=> Thymine + 2-Deoxy-D-ribose 1-phosphate (R01570, EC 2.4.2.2). Catalysed by purine/pyrimidine-nucleoside phosphorylase: ppnP.
- dTTP => dTMP. dTTP + H2O <=> dTMP + Diphosphate (R11323, EC 3.6.1.-). Catalysed by nucleoside triphosphate pyrophosphatase: yhdE (SBC2_12400).
- UTP => UMP. UTP + H2O <=> UMP + Diphosphate (R00662, EC 3.6.1.-). Catalysed by nucleoside triphosphate pyrophosphatase: yhdE; UTP pyrophosphatase: ygjP (SBC2_30760).
- CTP => CMP. CTP + H2O <=> CMP + Diphosphate (R00515, EC 3.6.1.-). Catalysed by nucleoside triphosphate pyrophosphatase: yhdE.
- Cytosine => Uracil. Cytosine + H2O <=> Uracil + Ammonia (R00974, EC 3.5.4.1). Catalysed by cytosine/creatinine deaminase: codA (SBC2_13060).
- Cytosine <=> Cytidine. Cytidine + Orthophosphate <=> Cytosine + alpha-D-Ribose 1-phosphate (R02296, EC 2.4.2.2). Catalysed by purine/pyrimidine-nucleoside phosphorylase: ppnP.
- CMP => Cytidine. CMP + H2O <=> Cytidine + Orthophosphate (R00511, EC 3.1.3.5). Catalysed by 5'-nucleotidase: SBC2_03700, SBC2_82640, SBC2_09630, SBC2_09670; 5'/3'-nucleotidase: surE_1, surE_2.
- CMP <=> CDP. ATP + CMP <=> ADP + CDP (R00512, EC 2.7.4.25). Catalysed by CMP/dCMP kinase: cmk (SBC2_26840).
- dCMP => Deoxycytidine. dCMP + H2O <=> Deoxycytidine + Orthophosphate (R01664, EC 3.1.3.5). Catalysed by 5'-nucleotidase: SBC2_03700, SBC2_82640, SBC2_09630, SBC2_09670; 5'/3'-nucleotidase: surE_1, surE_2.
- dCMP <=> dCDP. ATP + dCMP <=> ADP + dCDP (R01665, EC 2.7.4.25). Catalysed by CMP/dCMP kinase: cmk.
- 2'-Deoxy-5-hydroxymethylcytidine-5'-diphosphate => 2'-Deoxy-5-hydroxymethylcytidine-5'-triphosphate. 2'-Deoxy-5-hydroxymethylcytidine-5'-diphosphate + ATP <=> 2'-Deoxy-5-hydroxymethylcytidine-5'-triphosphate + ADP (R00139, EC 2.7.4.6). Catalysed by nucleoside-diphosphate kinase: ndk.
- Deoxycytidine => Deoxyuridine. Deoxycytidine + H2O <=> Deoxyuridine + Ammonia (R02485, EC 3.5.4.5). Catalysed by cytidine deaminase: cdd (SBC2_58210).
- dCTP => dUTP. dCTP + H2O <=> dUTP + Ammonia (R02325, EC 3.5.4.13). Catalysed by dCTP deaminase: dcd (SBC2_08390).
- Cytidine => Uridine. Cytidine + H2O <=> Uridine + Ammonia (R01878, EC 3.5.4.5). Catalysed by cytidine deaminase: cdd.
- 5-Methylcytosine => Thymine. 5-Methylcytosine + H2O <=> Thymine + Ammonia (R01411, EC 3.5.4.1). Catalysed by cytosine/creatinine deaminase: codA.
- 3'-UMP => Uridine. 3'-UMP + H2O <=> Uridine + Orthophosphate (R01877, EC 3.1.3.6). Catalysed by 5'/3'-nucleotidase: surE_1, surE_2.
- 3'-CMP => Cytidine. 3'-CMP + H2O <=> Cytidine + Orthophosphate (R02370, EC 3.1.3.6). Catalysed by 5'/3'-nucleotidase: surE_1, surE_2.

## Compounds on the reference map, across all species
UDP; DNA; RNA; CMP; CTP; L-Glutamine; UTP; Urea; beta-Alanine; UMP; Uracil; CDP; 5-Phospho-alpha-D-ribose 1-diphosphate; Carbamoyl phosphate; Thymine; Thymidine; 3-Oxopropanoate; dCMP; Orotate; Uridine; (S)-Dihydroorotate; dTDP; dTMP; dUMP; Cytosine; Malonate; 5,6-Dihydrouracil; N-Carbamoyl-L-aspartate; dCTP; dTTP; dUTP; Cytidine; Deoxyuridine; 2-Deoxy-D-ribose 1-phosphate; dCDP; Barbiturate; Deoxycytidine; 3',5'-Cyclic CMP; 3-Hydroxypropanoate; Orotidine 5'-phosphate; Pseudouridine 5'-phosphate; (R)-3-Amino-2-methylpropanoate; dUDP; 3'-UMP; Carbamate; Pseudouridine; Methylmalonate; 2',3'-Cyclic CMP; 2',3'-Cyclic UMP; 5-Methylcytosine; 3-Ureidopropionate; 5-Hydroxymethyldeoxycytidylate; 5-Methylbarbiturate; 3'-CMP; P1,P4-Bis(5'-uridyl) tetraphosphate; 2'-Deoxy-5-hydroxymethylcytidine-5'-diphosphate; 2'-Deoxy-5-hydroxymethylcytidine-5'-triphosphate; 3-Oxo-3-ureidopropanoate; (Z)-3-Ureidoacrylate peracid; (Z)-3-Peroxyaminoacrylate; Aminoacrylate; Ureidoacrylate; 3-Oxo-3-ureidoisobutyrate; (R)-5,6-Dihydrothymine; (R)-3-Ureidoisobutyrate; 3',5'-Cyclic UMP

## Modules complete in this genome
- Pyrimidine degradation, uracil => beta-alanine, thymine => 3-aminoisobutanoate (M00046)
- Pyrimidine ribonucleotide biosynthesis, UMP => UDP/UTP,CDP/CTP (M00052)
- Deoxyribonucleotide biosynthesis, ADP/GDP/CDP/UDP => dATP/dGTP/dCTP/dUTP (M00053)
- Pyrimidine deoxyribonucleotide biosynthesis, UDP => dTTP (M00938)

## Related pathways
- Pentose phosphate pathway; Arginine biosynthesis; Alanine, aspartate and glutamate metabolism; Valine, leucine and isoleucine degradation; beta-Alanine metabolism
